# Protein translocation > plasmodesmata intercellular trafficking

Organism: Malus domestica
Source: MapMan bin assignment (PLAZA 5.0)

Protein translocation > plasmodesmata intercellular trafficking > regulatory protein (SIEL) (1):
MD04G1166800

Protein translocation > plasmodesmata intercellular trafficking > regulatory protein (MPB2C) (2):
- MD06G1205700
- MD14G1216600

Identifier: 23.6
Parent bin: Protein translocation
Child terms with annotated genes: Protein translocation > plasmodesmata intercellular trafficking > regulatory protein (SIEL) (1); Protein translocation > plasmodesmata intercellular trafficking > regulatory protein (MPB2C) (2)
